Organism: Erythrobacter neustonensis. Proteins placed by automatic annotation (unreviewed entries).

Sub-pathway: L-tryptophan from chorismate
Step 2 of 5: anthranilate phosphoribosyltransferase (EC 2.4.2.18). Genes: trpD (A9D12_12520, A0A192D6Y2)
  N-(5-phospho-beta-D-ribosyl)anthranilate + diphosphate = 5-phospho-alpha-D-ribose 1-diphosphate + anthranilate [RHEA:11768]
Step 3 of 5: phosphoribosylanthranilate isomerase (EC 5.3.1.24). Genes: trpF (A9D12_13425, A0A192D5K9)
  N-(5-phospho-beta-D-ribosyl)anthranilate = 1-(2-carboxyphenylamino)-1-deoxy-D-ribulose 5-phosphate [RHEA:21540]
Step 4 of 5: indole-3-glycerol-phosphate synthase (EC 4.1.1.48). Genes: trpC (A9D12_12525, A0A192D560)
  1-(2-carboxyphenylamino)-1-deoxy-D-ribulose 5-phosphate + H(+) = (1S,2R)-1-C-(indol-3-yl)glycerol 3-phosphate + CO2 + H2O [RHEA:23476]
Step 5 of 5: tryptophan synthase (EC 4.2.1.20). Genes: trpA (A9D12_13440, A0A192D6Y0), trpB (A9D12_13430, A0A192D7N6)
  (1S,2R)-1-C-(indol-3-yl)glycerol 3-phosphate + L-serine = D-glyceraldehyde 3-phosphate + L-tryptophan + H2O [RHEA:10532]

Pathway: L-tryptophan biosynthesis (amino-acid biosynthesis) in Erythrobacter neustonensis.
